A KEGG organism pathway
Organism: Xanthomonas indica (Prokaryotes > Bacteria > other Gammaproteobacteria > Xanthomonas)
The steps and any description are KEGG's general ones. This genome's genes are matched to them by orthology.
Only part of this genome's gene assignments is listed here.

Reactions
L-Tyrosine => L-Tyrosyl-tRNA(Tyr). ATP + L-Tyrosine + tRNA(Tyr) <=> AMP + Diphosphate + L-Tyrosyl-tRNA(Tyr) (R02918, EC 6.1.1.1). Catalysed by tyrosyl-tRNA synthetase: tyrS (Q7W82_00810).
L-Alanine => L-Alanyl-tRNA. ATP + L-Alanine + tRNA(Ala) <=> AMP + Diphosphate + L-Alanyl-tRNA (R03038, EC 6.1.1.7). Catalysed by alanyl-tRNA synthetase: alaS (Q7W82_11985).
L-Arginine => L-Arginyl-tRNA(Arg). ATP + L-Arginine + tRNA(Arg) <=> AMP + Diphosphate + L-Arginyl-tRNA(Arg) (R03646, EC 6.1.1.19). Catalysed by arginyl-tRNA synthetase: argS (Q7W82_00870).
L-Asparagine => L-Asparaginyl-tRNA(Asn). ATP + L-Asparagine + tRNA(Asn) <=> AMP + Diphosphate + L-Asparaginyl-tRNA(Asn) (R03648, EC 6.1.1.22). Catalysed by asparaginyl-tRNA synthetase: asnS (Q7W82_14350).
L-Cysteine => L-Cysteinyl-tRNA(Cys). ATP + L-Cysteine + tRNA(Cys) <=> AMP + Diphosphate + L-Cysteinyl-tRNA(Cys) (R03650, EC 6.1.1.16). Catalysed by cysteinyl-tRNA synthetase: cysS (Q7W82_11050).
L-Glutamine => Glutaminyl-tRNA. ATP + L-Glutamine + tRNA(Gln) <=> AMP + Diphosphate + Glutaminyl-tRNA (R03652, EC 6.1.1.18). Catalysed by glutaminyl-tRNA synthetase: Q7W82_07025.
Glycine => Glycyl-tRNA(Gly). ATP + Glycine + tRNA(Gly) <=> AMP + Diphosphate + Glycyl-tRNA(Gly) (R03654, EC 6.1.1.14). Catalysed by glycyl-tRNA synthetase alpha chain: glyQ (Q7W82_03175); glycyl-tRNA synthetase beta chain: glyS (Q7W82_03170).
L-Histidine => L-Histidyl-tRNA(His). ATP + L-Histidine + tRNA(His) <=> AMP + Diphosphate + L-Histidyl-tRNA(His) (R03655, EC 6.1.1.21). Catalysed by histidyl-tRNA synthetase: hisS (Q7W82_12335).
L-Isoleucine => L-Isoleucyl-tRNA(Ile). ATP + L-Isoleucine + tRNA(Ile) <=> AMP + Diphosphate + L-Isoleucyl-tRNA(Ile) (R03656, EC 6.1.1.5). Catalysed by isoleucyl-tRNA synthetase: ileS (Q7W82_08715).
L-Leucine => L-Leucyl-tRNA. ATP + L-Leucine + tRNA(Leu) <=> AMP + Diphosphate + L-Leucyl-tRNA (R03657, EC 6.1.1.4). Catalysed by leucyl-tRNA synthetase: leuS (Q7W82_09525).
L-Lysine => L-Lysyl-tRNA. ATP + L-Lysine + tRNA(Lys) <=> AMP + Diphosphate + L-Lysyl-tRNA (R03658, EC 6.1.1.6). Catalysed by lysyl-tRNA synthetase, class II: lysS (Q7W82_12550).
L-Methionine => L-Methionyl-tRNA. ATP + L-Methionine + tRNA(Met) <=> AMP + Diphosphate + L-Methionyl-tRNA (R03659, EC 6.1.1.10). Catalysed by methionyl-tRNA synthetase: metG (Q7W82_09465).
L-Methionyl-tRNA + 10-Formyltetrahydrofolate <=> Tetrahydrofolate + N-Formylmethionyl-tRNA (R03940, EC 2.1.2.9). Catalysed by methionyl-tRNA formyltransferase: fmt (Q7W82_20280).
L-Phenylalanine => L-Phenylalanyl-tRNA(Phe). ATP + L-Phenylalanine + tRNA(Phe) <=> AMP + Diphosphate + L-Phenylalanyl-tRNA(Phe) (R03660, EC 6.1.1.20). Catalysed by phenylalanyl-tRNA synthetase alpha chain: pheS (Q7W82_15375); phenylalanyl-tRNA synthetase beta chain: pheT (Q7W82_15370).
L-Serine => L-Seryl-tRNA(Ser). ATP + L-Serine + tRNA(Ser) <=> AMP + Diphosphate + L-Seryl-tRNA(Ser) (R03662, EC 6.1.1.11). Catalysed by seryl-tRNA synthetase: serS (Q7W82_14120).
L-Threonine => L-Threonyl-tRNA(Thr). ATP + L-Threonine + tRNA(Thr) <=> AMP + Diphosphate + L-Threonyl-tRNA(Thr) (R03663, EC 6.1.1.3). Catalysed by threonyl-tRNA synthetase: thrS (Q7W82_15395).
L-Aspartate => L-Aspartyl-tRNA(Asp). tRNA(Asp) + L-Aspartate + ATP <=> L-Aspartyl-tRNA(Asp) + Diphosphate + AMP (R05577, EC 6.1.1.12). Catalysed by aspartyl-tRNA synthetase: aspS (Q7W82_17600).
L-Glutamate => L-Glutamyl-tRNA(Glu). tRNA(Glu) + L-Glutamate + ATP <=> L-Glutamyl-tRNA(Glu) + Diphosphate + AMP (R05578, EC 6.1.1.17). Catalysed by glutamyl-tRNA synthetase: gltX (Q7W82_10705).
L-Serine => L-Seryl-tRNA(Sec). ATP + L-Serine + tRNA(Sec) <=> AMP + Diphosphate + L-Seryl-tRNA(Sec) (R08218, EC 6.1.1.11). Catalysed by seryl-tRNA synthetase: serS.

Other genes on the map
Q7W82_07915: tRNA-Asp [K14221]
Q7W82_04530: tRNA-Gln [K14223]
Q7W82_07865: tRNA-His [K14226]
Q7W82_00795: tRNA-Ile [K14227]

Name of this pathway: Aminoacyl-tRNA biosynthesis - Xanthomonas indica
KEGG pathway xin00970
Class: Genetic Information Processing > Translation
